# Riboflavin metabolism - Janthinobacterium tructae
KEGG pathway jas00740
Organism: Janthinobacterium tructae (Prokaryotes > Bacteria > Betaproteobacteria > Janthinobacterium)
Derived from the reference map by orthology, which does not show that the pathway is active here.
Class: Metabolism > Metabolism of cofactors and vitamins

[Riboflavin biosynthesis, plants and bacteria, GTP => riboflavin/FMN/FAD (module M00125, complete in this genome)]
1. GTP => 2,5-Diamino-6-(5-phospho-D-ribosylamino)pyrimidin-4(3H)-one. GTP + 4 H2O <=> Formate + 2,5-Diamino-6-(5-phospho-D-ribosylamino)pyrimidin-4(3H)-one + 2 Orthophosphate (R00425, EC 3.5.4.25). Catalysed by GTP cyclohydrolase II: ribA (FJQ89_10395); 3,4-dihydroxy 2-butanone 4-phosphate synthase / GTP cyclohydrolase II: FJQ89_25935.
2. 2,5-Diamino-6-(5-phospho-D-ribosylamino)pyrimidin-4(3H)-one => 5-Amino-6-(5'-phosphoribosylamino)uracil. 2,5-Diamino-6-(5-phospho-D-ribosylamino)pyrimidin-4(3H)-one + H2O <=> 5-Amino-6-(5'-phosphoribosylamino)uracil + Ammonia (R03459, EC 3.5.4.26). Catalysed by diaminohydroxyphosphoribosylaminopyrimidine deaminase / 5-amino-6-(5-phosphoribosylamino)uracil reductase: ribD (FJQ89_25915).
3. 5-Amino-6-(5'-phosphoribosylamino)uracil => 5-Amino-6-(5'-phospho-D-ribitylamino)uracil. 5-Amino-6-(5'-phospho-D-ribitylamino)uracil + NADP+ <=> 5-Amino-6-(5'-phosphoribosylamino)uracil + NADPH + H+ (R03458, EC 1.1.1.193). Catalysed by diaminohydroxyphosphoribosylaminopyrimidine deaminase / 5-amino-6-(5-phosphoribosylamino)uracil reductase: ribD.
4. 5-Amino-6-(5'-phospho-D-ribitylamino)uracil => 5-Amino-6-(1-D-ribitylamino)uracil. 5-Amino-6-(5'-phospho-D-ribitylamino)uracil + H2O <=> 5-Amino-6-(1-D-ribitylamino)uracil + Orthophosphate (R07280, EC 3.1.3.104). Catalysed by FMN hydrolase / 5-amino-6-(5-phospho-D-ribitylamino)uracil phosphatase: FJQ89_16355.
5. New starting compound: D-Ribulose 5-phosphate => L-3,4-Dihydroxybutan-2-one 4-phosphate. D-Ribulose 5-phosphate <=> L-3,4-Dihydroxybutan-2-one 4-phosphate + Formate (R07281, EC 4.1.99.12). Catalysed by 3,4-dihydroxy 2-butanone 4-phosphate synthase: ribB (FJQ89_09915); 3,4-dihydroxy 2-butanone 4-phosphate synthase / GTP cyclohydrolase II: FJQ89_25935.
6. 5-Amino-6-(1-D-ribitylamino)uracil + L-3,4-Dihydroxybutan-2-one 4-phosphate => 6,7-Dimethyl-8-(D-ribityl)lumazine. 5-Amino-6-(1-D-ribitylamino)uracil + L-3,4-Dihydroxybutan-2-one 4-phosphate <=> 6,7-Dimethyl-8-(D-ribityl)lumazine + 2 H2O + Orthophosphate (R04457, EC 2.5.1.78). Catalysed by 6,7-dimethyl-8-ribityllumazine synthase: FJQ89_05945, FJQ89_25940.
7. 6,7-Dimethyl-8-(D-ribityl)lumazine => Riboflavin. 2 6,7-Dimethyl-8-(D-ribityl)lumazine <=> Riboflavin + 5-Amino-6-(1-D-ribitylamino)uracil (R00066, EC 2.5.1.9). Catalysed by riboflavin synthase: FJQ89_25920.
8. Riboflavin => FMN. ATP + Riboflavin <=> ADP + FMN (R00549, EC 2.7.1.26). Catalysed by riboflavin kinase / FMN adenylyltransferase: FJQ89_12890.
9. FMN => FAD. ATP + FMN <=> Diphosphate + FAD (R00161, EC 2.7.7.2). Catalysed by riboflavin kinase / FMN adenylyltransferase: FJQ89_12890.

[Further reactions]
* FMN => Riboflavin. FMN + H2O <=> Riboflavin + Orthophosphate (R00548, EC 3.1.3.102). Catalysed by FMN hydrolase / 5-amino-6-(5-phospho-D-ribitylamino)uracil phosphatase: FJQ89_16355.
* Dimethylallyl phosphate + Reduced FMN => Prenylated FMNH2. Dimethylallyl phosphate + Reduced FMN <=> Prenylated FMNH2 + Orthophosphate (R11225, EC 2.5.1.129). Catalysed by flavin prenyltransferase: FJQ89_17820.
* FMN => Reduced FMN. Reduced FMN + NADP+ <=> FMN + NADPH + H+ (R05706, EC 1.5.1.38). Catalysed by FMN reductase: ssuE (FJQ89_00670), msuE (FJQ89_18530).
* Dimethylallyl diphosphate => Dimethylallyl phosphate. Dimethylallyl diphosphate + H2O <=> Dimethylallyl phosphate + Orthophosphate (R12896, EC 3.6.1.-). Catalysed by ADP-ribose diphosphatase: FJQ89_10455.

[Modules complete in this genome]
* Riboflavin biosynthesis, plants and bacteria, GTP => riboflavin/FMN/FAD (M00125)
